A KEGG organism pathway
Organism: Methanoplanus endosymbiosus (Prokaryotes > Archaea > Methanobacteriota > Methanoplanus)
Derived from the reference map by orthology, which does not show that the pathway is active here.

Reactions
Glycerone phosphate => sn-Glycerol 1-phosphate. sn-Glycerol 1-phosphate + NAD+ <=> Glycerone phosphate + NADH + H+ (R05679, EC 1.1.1.261). Catalysed by glycerol-1-phosphate dehydrogenase [NAD(P)+]: L6E24_01405.
sn-Glycerol 1-phosphate => 3-(O-Geranylgeranyl)-sn-glycerol 1-phosphate. Geranylgeranyl diphosphate + sn-Glycerol 1-phosphate <=> Diphosphate + 3-(O-Geranylgeranyl)-sn-glycerol 1-phosphate (R04158, EC 2.5.1.41). Catalysed by phosphoglycerol geranylgeranyltransferase: L6E24_00755.
3-(O-Geranylgeranyl)-sn-glycerol 1-phosphate => 2,3-Bis-(O-geranylgeranyl)-sn-glycerol 1-phosphate. Geranylgeranyl diphosphate + 3-(O-Geranylgeranyl)-sn-glycerol 1-phosphate <=> Diphosphate + 2,3-Bis-(O-geranylgeranyl)-sn-glycerol 1-phosphate (R04520, EC 2.5.1.42). Catalysed by geranylgeranylglycerol-phosphate geranylgeranyltransferase: L6E24_11615.
2,3-Bis-(O-geranylgeranyl)-sn-glycerol 1-phosphate => CDP-2,3-bis-(O-geranylgeranyl)-sn-glycerol. CTP + 2,3-Bis-(O-geranylgeranyl)-sn-glycerol 1-phosphate <=> Diphosphate + CDP-2,3-bis-(O-geranylgeranyl)-sn-glycerol (R08966, EC 2.7.7.67). Catalysed by CDP-2,3-bis-(O-geranylgeranyl)-sn-glycerol synthase: L6E24_13515.
2,3-Bis-(O-geranylgeranyl)-sn-glycerol 1-phosphate => 2,3-Bis-(O-phytanyl)-sn-glycerol 1-phosphate. 2,3-Bis-(O-phytanyl)-sn-glycerol 1-phosphate + 8 NAD+ <=> 2,3-Bis-(O-geranylgeranyl)-sn-glycerol 1-phosphate + 8 NADH + 8 H+ (R10325, EC 1.3.1.101). Catalysed by digeranylgeranylglycerophospholipid reductase: L6E24_01525.
2,3-Bis-(O-geranylgeranyl)-sn-glycerol 1-phosphate => 2,3-Bis-(O-phytanyl)-sn-glycerol 1-phosphate. 2,3-Bis-(O-phytanyl)-sn-glycerol 1-phosphate + 8 NADP+ <=> 2,3-Bis-(O-geranylgeranyl)-sn-glycerol 1-phosphate + 8 NADPH + 8 H+ (R10326, EC 1.3.1.101). Catalysed by digeranylgeranylglycerophospholipid reductase: L6E24_01525.
2,3-Bis-(O-geranylgeranyl)-sn-glycerol 1-phosphate => 2,3-Bis-(O-phytanyl)-sn-glycerol 1-phosphate. 2,3-Bis-(O-phytanyl)-sn-glycerol 1-phosphate + Acceptor <=> 2,3-Bis-(O-geranylgeranyl)-sn-glycerol 1-phosphate + Reduced acceptor (R10331, EC 1.3.7.11). Catalysed by digeranylgeranylglycerophospholipid reductase: L6E24_01525.
Glycerone phosphate => sn-Glycerol 1-phosphate. sn-Glycerol 1-phosphate + NADP+ <=> Glycerone phosphate + NADPH + H+ (R05680, EC 1.1.1.261). Catalysed by glycerol-1-phosphate dehydrogenase [NAD(P)+]: L6E24_01405.
Phosphatidylglycerol => Cardiolipin. 2 Phosphatidylglycerol <=> Cardiolipin + Glycerol (R07390, EC 2.7.8.-). Catalysed by cardiolipin synthase A/B: cls (L6E24_11110).

This pathway is Glycerophospholipid metabolism - Methanoplanus endosymbiosus.
KEGG pathway mend00564
Class: Metabolism > Lipid metabolism
